Pathway: Proximal tubule bicarbonate reclamation - Globicephala melas (long-finned pilot whale)
KEGG pathway gmf04964
Organism: Globicephala melas (long-finned pilot whale) (Eukaryotes > Animals > Mammals > Artiodactyla)
Genes are placed on KEGG's reference pathway by orthology. The organism may not use every step.
Class: Organismal Systems > Excretory system

Genes:
  MDH1 (115864015): malate dehydrogenase [K00025; EC 1.1.1.37]
  115844807: glutamate dehydrogenase (NAD(P)+) [K00261; EC 1.4.1.3]
  GLUD1 (115856471): glutamate dehydrogenase (NAD(P)+) [K00261; EC 1.4.1.3]
  GLS2 (115858589): glutaminase [K01425; EC 3.5.1.2]
  115844665: sodium/potassium-transporting ATPase subunit alpha [K01539; EC 7.2.2.13]
  ATP1A1 (115859798): sodium/potassium-transporting ATPase subunit alpha [K01539; EC 7.2.2.13]
  115862686: sodium/potassium-transporting ATPase subunit alpha [K01539; EC 7.2.2.13]
  ATP1A3 (132594066): sodium/potassium-transporting ATPase subunit alpha [K01539; EC 7.2.2.13]
  ATP1B4 (115846301): sodium/potassium-transporting ATPase subunit beta [K01540]
  ATP1B2 (115855877): sodium/potassium-transporting ATPase subunit beta [K01540]
  ATP1B3 (115862018): sodium/potassium-transporting ATPase subunit beta [K01540]
  ATP1B1 (115863076): sodium/potassium-transporting ATPase subunit beta [K01540]
  PCK1 (115844493): phosphoenolpyruvate carboxykinase (GTP) [K01596; EC 4.1.1.32]
  PCK2 (115852137): phosphoenolpyruvate carboxykinase (GTP) [K01596; EC 4.1.1.32]
  AQP1 (115853801): aquaporin-1 [K09864]
  SLC9A3 (115853165): solute carrier family 9 (sodium/hydrogen exchanger), member 3 [K12040]
  SLC4A4 (115864303): solute carrier family 4 (sodium bicarbonate cotransporter), member 4 [K13575]
  SLC25A10 (115845370): solute carrier family 25 (mitochondrial dicarboxylate transporter), member 10 [K13577]
  CA2 (115843339): carbonic anhydrase 2 [K18245; EC 4.2.1.1]
  CA4 (115866375): carbonic anhydrase 4 [K18246; EC 4.2.1.1]
